Transport, Outer Membrane Porin in Spiroplasma poulsonii MSRO
Subsystem of EMBL GEMs Spiroplasma poulsonii MSRO, a genome-scale metabolic model of Spiroplasma poulsonii MSRO. It holds 11 reactions.
The model file names no subsystems; reactions are grouped by the subsystem or pathway that their identifiers have in BiGG, VMH, KEGG or MetaCyc, so a group may be only a fragment of its pathway.

1. N-acetylmuramate transport via diffusion (extracellular to periplasm)
   N-Acetylmuramate [extracellular space] -> N-Acetylmuramate [periplasm]

2. Aminoimidazole riboside transport via diffusion extracellular to periplasm
   Aminoimidazole-riboside [extracellular space] <-> Aminoimidazole-riboside [periplasm]

3. Calcium (Ca+2) transport via diffusion (extracellular to periplasm), EC 3.6.3.8
   Calcium [extracellular space] <-> Calcium [periplasm]

4. L-Cysteinylglycine transport via diffusion (extracellular to periplasm)
   Cys-Gly [extracellular space] <-> Cys-Gly [periplasm]

5. Iron (III) transport via diffusion (extracellular to periplasm)
   Fe3+ [extracellular space] <-> Fe3+ [periplasm]

6. Glycerophoglycerol transport via diffusion (extracellular to periplasm)
   Glycerophosphoglycerol [extracellular space] <-> Glycerophosphoglycerol [periplasm]

7. H2O transport via diffusion (extracellular to periplasm)
   H2O [extracellular space] <-> H2O [periplasm]
   Genes: none (spontaneous)

8. L-histidine transport via diffusion (extracellular to periplasm)
   L-Histidine [extracellular space] <-> L-Histidine [periplasm]

9. L-methionine transport via diffusion (extracellular to periplasm)
   L-Methionine [extracellular space] <-> L-Methionine [periplasm]

10. Ammonia transport via diffusion (extracellular to periplasm)
   Ammonium [extracellular space] <-> Ammonium [periplasm]
   Genes: none (spontaneous)

11. Phosphate transport via diffusion (extracellular to periplasm)
   Phosphate [extracellular space] <-> Phosphate [periplasm]